Ubiquinone biosynthesis in Caldimonas caldifontis

Class: Cofactor biosynthesis. Proteins placed by automatic annotation (unreviewed entries).

Member: 4-hydroxybenzoate polyprenyltransferase (EC 2.5.1.39). Genes: ubiA (C1704_07035, A0A2S5SVG7)
  all-trans-octaprenyl diphosphate + 4-hydroxybenzoate = 4-hydroxy-3-(all-trans-octaprenyl)benzoate + diphosphate [RHEA:27782]
Member: 2-methoxy-6-polyprenyl-1,4-benzoquinol methylase (EC 2.1.1.201); demethylmenaquinone methyltransferase (EC 2.1.1.163). Genes: ubiE (C1704_16985, A0A2S5SQW8)
  a 2-methoxy-6-(all-trans-polyprenyl)benzene-1,4-diol + S-adenosyl-L-methionine = a 5-methoxy-2-methyl-3-(all-trans-polyprenyl)benzene-1,4-diol + S-adenosyl-L-homocysteine + H(+) [RHEA:28286]
  a 2-demethylmenaquinol + S-adenosyl-L-methionine = a menaquinol + S-adenosyl-L-homocysteine + H(+) [RHEA:42640]
Member: 3-demethylubiquinol 3-O-methyltransferase (EC 2.1.1.64); 2-polyprenyl-6-hydroxyphenol methylase (EC 2.1.1.222). Genes: ubiG (C1704_14285, A0A2S5SRT7)
  a 3-demethylubiquinol + S-adenosyl-L-methionine = a ubiquinol + S-adenosyl-L-homocysteine + H(+) [RHEA:44380]
  a 3-(all-trans-polyprenyl)benzene-1,2-diol + S-adenosyl-L-methionine = a 2-methoxy-6-(all-trans-polyprenyl)phenol + S-adenosyl-L-homocysteine + H(+) [RHEA:31411]
Member: 3-demethoxyubiquinol 3-hydroxylase (EC 1.14.99.60). Genes: coq7 (C1704_08355, A0A2S5SVD3)
  a 5-methoxy-2-methyl-3-(all-trans-polyprenyl)benzene-1,4-diol + AH2 + O2 = a 3-demethylubiquinol + A + H2O [RHEA:50908]
Other members. Genes: ubiU (C1704_15180, A0A2S5SRB5), ubiV (C1704_15175, A0A2S5SRB7), ubiT (C1704_15170, A0A2S5SRC8), ubiB (C1704_14065, A0A2S5SS62), C1704_09955 (A0A2S5SUA6)
